Glutamate metabolism in Xenorhabdus nematophila AN6 1
Subsystem of EMBL GEMs Xenorhabdus nematophila AN6 1, a genome-scale metabolic model of Xenorhabdus nematophila AN6 1. It holds 6 reactions and 8 genes.
The model file names no subsystems; reactions are grouped by the subsystem or pathway that their identifiers have in BiGG, VMH, KEGG or MetaCyc, so a group may be only a fragment of its pathway.

reaction | equation | compartment | EC | gene rule | PMID
GLUNpp: Glutaminase | L-Glutamine + H2O → L-Glutamate + Ammonium | periplasm | 6.3.5.5 | WP_010846046.1 or WP_010846908.1 | -
GLNS: Glutamine synthetase | ATP + L-Glutamate + Ammonium → ADP + L-Glutamine + H+ + Phosphate | cytosol | 6.3.1.2 | WP_010848360.1 | -
GLUN: Glutaminase | L-Glutamine + H2O → L-Glutamate + Ammonium | cytosol | 6.3.5.5 | WP_010846908.1 or WP_010847374.1 or WP_013184851.1 | -
GLUDxi: Glutamate dehydrogenase  NAD | L-Glutamate + H2O + NAD+ → 2-Oxoglutarate + H+ + NADH + Ammonium | cytosol | 1.4.1.4 | WP_010848400.1 | -
GLUDy: Glutamate dehydrogenase (NADP) | L-Glutamate + H2O + NADP+ ⇌ 2-Oxoglutarate + H+ + NADPH + Ammonium | cytosol | 1.4.1.4 | WP_010848400.1 | -
GLUSy: Glutamate synthase (NADPH) | 2-Oxoglutarate + L-Glutamine + H+ + NADPH → 2 L-Glutamate + NADP+ | cytosol | 1.4.1.13 | WP_010847766.1 and WP_013185512.1 | -

Genes: WP_010848360.1, WP_010848400.1, WP_010846908.1, WP_010847374.1, WP_013184851.1, WP_010846046.1, WP_010847766.1, WP_013185512.1